Protein modification > glycosylation > O-linked glycosylation > serine/threonine O-linked glycosylation
Glycine max, MapMan bin assignment (MapMan store resource 533)

Identifier: 18.1.2.2
Parent bin: Protein modification > glycosylation > O-linked glycosylation
Child terms with annotated genes: Protein modification > glycosylation > O-linked glycosylation > serine/threonine O-linked glycosylation > O-fucosyltransferase (SPY) (4); Protein modification > glycosylation > O-linked glycosylation > serine/threonine O-linked glycosylation > N-acetylglucosamine transferase (SEC) (2); Protein modification > glycosylation > O-linked glycosylation > serine/threonine O-linked glycosylation > O-fucosyltransferase (OFT1) (4); Protein modification > glycosylation > O-linked glycosylation > serine/threonine O-linked glycosylation > serine alpha-1,3-galactosyltransferase (SGT1) (3)

Protein modification > glycosylation > O-linked glycosylation > serine/threonine O-linked glycosylation > O-fucosyltransferase (SPY) (4):
LOC100779014 LOC100785784 LOC100807843 SPY1

Protein modification > glycosylation > O-linked glycosylation > serine/threonine O-linked glycosylation > N-acetylglucosamine transferase (SEC) (2):
LOC100798815, LOC100806661

Protein modification > glycosylation > O-linked glycosylation > serine/threonine O-linked glycosylation > O-fucosyltransferase (OFT1) (4):
LOC100785035 LOC100792558 LOC100798043 LOC100803660

Protein modification > glycosylation > O-linked glycosylation > serine/threonine O-linked glycosylation > serine alpha-1,3-galactosyltransferase (SGT1) (3):
glyma.19g055500, LOC100776740, LOC100783769
